Clusters of the STRING functional association network
Organism: Helianthus annuus

Eukaryotic translation initiation factor 4F complex, and PABP, RNA recognition motif 2: A0A251RNZ7, A0A251RSV6, IF4E1, PAB3, A0A251RZH9, A0A251S161, IF4E1-2, LSP1, A0A251SL11, A0A251SY27, eIFiso4G1, A0A251T6Z5, A0A251TDG5, A0A251TLT4, A0A251TPY8, A0A251TQE9, A0A251TQN5, IF4A8, A0A251U0H6, A0A251UL91, IF4E1-3, IF411, A0A251VGC5, PAB7
Mixed, incl. Protein of unknown function DUF604, and SNARE associated Golgi protein: A0A251TAQ2, A0A251TY60, A0A251TZ30, A0A251UHC0, A0A251V011, A0A251VCU3
Mixed, incl. Nucleotide-sugar transmembrane transport, and SLC35B1-4/HUT1: A0A251RQR6, A0A251RV76, A0A251RVX2, CSTR2, GPT2, A0A251S8F8, A0A251SBK8, A0A251SHC9, A0A251SJR6, A0A251SKK5, A0A251SQG7, A0A251ST44, A0A251SZE3, A0A251T0T9, A0A251T190, A0A251T4L8, A0A251T977, A0A251TAY3, A0A251THF4, A0A251TPP7, A0A251TSQ6, A0A251TWV3, A0A251TX59, A0A251U053, A0A251U248, A0A251U5E5, A0A251U7W2, A0A251U8N5, A0A251U8Q3, A0A251U9K1, UTR6, A0A251UES7, A0A251UFG1, A0A251UFX5, A0A251UGW3, A0A251UNT4, A0A251UQP7, A0A251UU49, A0A251UUU9, A0A251UV65, A0A251UX71, A0A251V3J7, ATEXLB1, A0A251V8P9, A0A251V977, A0A251VCP3, UTR5, A0A251VS14
Transport of nucleotide sugars, and UDP-glucose transmembrane transport: A0A251RQR6, CSTR2, A0A251S8F8, A0A251SBK8, A0A251SHC9, A0A251SJR6, A0A251SQG7, A0A251ST44, A0A251SZE3, A0A251T0T9, A0A251T190, A0A251T4L8, A0A251T977, A0A251TAY3, A0A251THF4, A0A251TPP7, A0A251TSQ6, A0A251TWV3, A0A251U248, A0A251U5E5, A0A251U8Q3, A0A251U9K1, UTR6, A0A251UFG1, A0A251UFX5, A0A251UGW3, A0A251UNT4, A0A251UU49, A0A251UUU9, A0A251UX71, A0A251V3J7, ATEXLB1, A0A251V977, A0A251VCP3, UTR5, A0A251VS14
Transport of nucleotide sugars, and UDP-glucose transmembrane transport: A0A251RQR6, CSTR2, A0A251S8F8, A0A251SBK8, A0A251SHC9, A0A251SJR6, A0A251SQG7, A0A251ST44, A0A251SZE3, A0A251T0T9, A0A251T190, A0A251T4L8, A0A251T977, A0A251TAY3, A0A251THF4, A0A251TPP7, A0A251TSQ6, A0A251TWV3, A0A251U248, A0A251U8Q3, A0A251U9K1, A0A251UFG1, A0A251UFX5, A0A251UGW3, A0A251UNT4, A0A251UUU9, A0A251UX71, A0A251V3J7, ATEXLB1, UTR5, A0A251VS14
Transport of nucleotide sugars, and UDP-glucose transmembrane transport: A0A251RQR6, CSTR2, A0A251SBK8, A0A251SJR6, A0A251SQG7, A0A251ST44, A0A251SZE3, A0A251T190, A0A251T4L8, A0A251TAY3, A0A251THF4, A0A251TPP7, A0A251TSQ6, A0A251U248, A0A251U8Q3, A0A251U9K1, A0A251UFG1, A0A251UFX5, A0A251UGW3, A0A251UNT4, A0A251UUU9, A0A251UX71, A0A251V3J7, UTR5, A0A251VS14
Transport of nucleotide sugars, and UDP-glucose transmembrane transport: A0A251RQR6, A0A251ST44, A0A251SZE3, A0A251T190, A0A251T4L8, A0A251TAY3, A0A251THF4, A0A251TPP7, A0A251TSQ6, A0A251U8Q3, A0A251U9K1, A0A251UFG1, A0A251UFX5, A0A251UGW3, A0A251UNT4, A0A251UX71, A0A251V3J7, UTR5, A0A251VS14
Mixed, incl. SLC35B1-4/HUT1, and UDP-glucose transmembrane transport: A0A251RQR6, A0A251ST44, A0A251SZE3, A0A251T190, A0A251T4L8, A0A251TAY3, A0A251TPP7, A0A251U8Q3, A0A251U9K1, A0A251UFG1, A0A251UFX5, A0A251UX71, UTR5, A0A251VS14
Eukaryotic translation initiation factor 4F complex, and ISG15 antiviral mechanism: A0A251RSV6, IF4E1, A0A251S161, IF4E1-2, LSP1, A0A251SL11, A0A251SY27, eIFiso4G1, A0A251T6Z5, A0A251TDG5, A0A251TPY8, A0A251TQE9, A0A251TQN5, IF4A8, A0A251UL91, IF4E1-3, IF411, PAB7
Mixed, incl. UDP-glucose transmembrane transport, and SLC35B1-4/HUT1: A0A251SZE3, A0A251T190, A0A251T4L8, A0A251TAY3, A0A251TPP7, A0A251UFX5, A0A251UX71
Eukaryotic translation initiation factor 4F complex, and ISG15 antiviral mechanism: A0A251RSV6, IF4E1, A0A251S161, IF4E1-2, LSP1, A0A251SL11, A0A251SY27, A0A251T6Z5, A0A251TQE9, IF4A8, IF4E1-3, IF411, PAB7
Sialic acid transport, and Glycosyl transferase, family 31: A0A251S8F8, A0A251SHC9, A0A251T0T9, A0A251T977, A0A251TWV3
Nucleotide-sugar transporter, and PPM-type phosphatase, divalent cation binding: A0A251U5E5, UTR6, A0A251UU49, A0A251V977, A0A251VCP3
Eukaryotic translation initiation factor 4F complex, and ISG15 antiviral mechanism: IF4E1, IF4E1-2, A0A251SL11, A0A251SY27, A0A251T6Z5, A0A251TQE9
Mixed, incl. UDP-xylose transmembrane transport, and Triose phosphate transport: A0A251RV76, A0A251RVX2, GPT2, A0A251SKK5, A0A251TX59, A0A251U053, A0A251U7W2, A0A251U8N5, A0A251UES7, A0A251UQP7, A0A251UV65, A0A251V8P9
Mixed, incl. GDP-fucose transmembrane transport, and UDP-glucose transmembrane transporter activity: A0A251RV76, A0A251RVX2, A0A251U053, A0A251UES7, A0A251UQP7, A0A251UV65
Triose phosphate transport, and UDP-xylose transmembrane transport: GPT2, A0A251SKK5, A0A251TX59, A0A251U7W2, A0A251U8N5, A0A251V8P9
Mixed, incl. UDP-galactose transmembrane transport, and UDP-xylose transmembrane transport: A0A251SLE2, A0A251T583, A0A251T5X2, A0A251T8I0, A0A251TB56, A0A251TDW8, A0A251TG82, A0A251U4B1, A0A251U4Z4, A0A251UD00, A0A251UDN9, A0A251UGM8, A0A251ULH6, A0A251UN03, A0A251UUQ9, A0A251VL69
Glucose transmembrane transporter activity, and X-domain of DnaJ-containing: A0A251TB56, A0A251TG82, A0A251U4B1, A0A251U4Z4, A0A251UGM8, A0A251UUQ9
Triose-phosphate Transporter family, and The RING-variant domain is a C4HC3 zinc-finger like motif found in a number of cellular and viral proteins. Some of these proteins have been shown both in vivo and in vitro to have ubiquitin E3 ligase activity.: A0A251SLE2, A0A251T583, A0A251T8I0, A0A251TDW8, A0A251UD00, A0A251UDN9
Mixed, incl. YT521-B-like domain, and mRNA methylation: A0A251RLB2, A0A251RRF5, FRS9, A0A251RWR5, A0A251S395, A0A251S4W3, A0A251S7T6, A0A251S8E6, A0A251S980, A0A251SEZ0, A0A251SFB9, A0A251SFM2, A0A251SJW4, A0A251SPY4, A0A251SQF2, A0A251SQW5, A0A251SR08, A0A251SSN8, A0A251T0R6, A0A251T254, A0A251T269, A0A251T4B5, A0A251TEC2, A0A251THK7, A0A251TLH7, ECT10, A0A251TW12, A0A251TWJ5, A0A251TZB6, A0A251U086, A0A251U112, A0A251U2H9, A0A251U4Q0, A0A251U948, A0A251U9U9, ECT2, A0A251UAQ0, A0A251UBU2, ECT4, A0A251UCZ9, C3H27, A0A251UND7, ECT6, A0A251V5X8, A0A251V712, ATFIP37, A0A251VJQ5, A0A251VKN7, A0A251VL52, A0A251VLZ9, A0A251VPC8
Mixed, incl. YT521-B-like domain, and mRNA methylation: A0A251RLB2, A0A251RRF5, FRS9, A0A251RWR5, A0A251S4W3, A0A251S7T6, A0A251S8E6, A0A251S980, A0A251SEZ0, A0A251SFB9, A0A251SFM2, A0A251SJW4, A0A251SPY4, A0A251SQF2, A0A251SQW5, A0A251SR08, A0A251SSN8, A0A251T0R6, A0A251T254, A0A251T269, A0A251T4B5, A0A251TEC2, A0A251THK7, A0A251TLH7, ECT10, A0A251TW12, A0A251TWJ5, A0A251U4Q0, A0A251U948, A0A251U9U9, ECT2, A0A251UAQ0, A0A251UBU2, ECT4, A0A251UCZ9, C3H27, A0A251UND7, ECT6, A0A251V5X8, A0A251V712, ATFIP37, A0A251VJQ5, A0A251VKN7, A0A251VL52, A0A251VLZ9, A0A251VPC8
Mixed, incl. mRNA methylation, and YT521-B-like domain: A0A251RLB2, A0A251RRF5, FRS9, A0A251RWR5, A0A251S4W3, A0A251S7T6, A0A251S8E6, A0A251S980, A0A251SEZ0, A0A251SFB9, A0A251SFM2, A0A251SPY4, A0A251SQF2, A0A251SQW5, A0A251SR08, A0A251SSN8, A0A251T254, A0A251TEC2, A0A251THK7, A0A251TLH7, ECT10, A0A251U4Q0, A0A251U948, A0A251U9U9, ECT2, A0A251UAQ0, ECT4, A0A251UCZ9, A0A251UND7, ECT6, A0A251V5X8, A0A251V712, ATFIP37, A0A251VJQ5, A0A251VKN7, A0A251VL52, A0A251VLZ9, A0A251VPC8
Mixed, incl. mRNA methylation, and YT521-B-like domain: A0A251RLB2, A0A251RRF5, A0A251RWR5, A0A251S4W3, A0A251S7T6, A0A251S8E6, A0A251S980, A0A251SEZ0, A0A251SFM2, A0A251SQF2, A0A251SQW5, A0A251SR08, A0A251SSN8, A0A251T254, A0A251TEC2, A0A251THK7, A0A251TLH7, ECT10, A0A251U4Q0, A0A251U948, A0A251U9U9, A0A251UAQ0, ECT4, A0A251UCZ9, A0A251UND7, A0A251V5X8, A0A251V712, ATFIP37, A0A251VJQ5, A0A251VL52, A0A251VLZ9, A0A251VPC8
mRNA methylation, and RNA demethylase ALKBH9B/ALKBH10B-like: A0A251RLB2, A0A251RRF5, A0A251RWR5, A0A251S4W3, A0A251S7T6, A0A251SEZ0, A0A251SFM2, A0A251SQF2, A0A251SQW5, A0A251SR08, A0A251SSN8, A0A251T254, A0A251TLH7, A0A251U4Q0, A0A251UCZ9, A0A251V5X8, A0A251V712, ATFIP37, A0A251VLZ9, A0A251VPC8
mRNA methylation, and RNA demethylase ALKBH9B/ALKBH10B-like: A0A251RLB2, A0A251RWR5, A0A251S7T6, A0A251SEZ0, A0A251SFM2, A0A251SQF2, A0A251SQW5, A0A251SR08, A0A251SSN8, A0A251T254, A0A251U4Q0, A0A251UCZ9, A0A251V712, ATFIP37, A0A251VPC8
mRNA methylation: A0A251RLB2, A0A251RWR5, A0A251SQF2, A0A251SQW5, A0A251SR08, A0A251SSN8, A0A251T254, A0A251U4Q0, ATFIP37, A0A251VPC8
MT-A70-like, and WTAP/Mum2p family: A0A251RLB2, A0A251T254, A0A251U4Q0, ATFIP37, A0A251VPC8
YT521-B-like domain, and Histone demethylase JHDM2-like: A0A251S8E6, A0A251S980, A0A251TEC2, A0A251THK7, ECT10, A0A251U948, A0A251U9U9, A0A251UAQ0, ECT4, A0A251UND7, A0A251VJQ5, A0A251VL52
YT521-B-like domain, and Histone demethylase JHDM2-like: A0A251TEC2, A0A251THK7, A0A251U9U9, ECT4, A0A251VJQ5, A0A251VL52
YT521-B-like domain, and Histone demethylase JHDM2-like: A0A251S8E6, A0A251S980, ECT10, A0A251U948, A0A251UAQ0, A0A251UND7
RNA-binding protein 26/27, and M-phase phosphoprotein 6: A0A251SJW4, A0A251T0R6, A0A251T4B5, A0A251TW12, A0A251TWJ5, A0A251UBU2, C3H27
Oxidative RNA demethylation: A0A251RQ43, A0A251RQQ1, A0A251RUG3, A0A251S3J8, A0A251TYE2, A0A251U0B4, A0A251U115, A0A251UER0, A0A251UG47, A0A251V020, A0A251VTJ8
Oxidative RNA demethylation: A0A251RUG3, A0A251S3J8, A0A251TYE2, A0A251U115, A0A251UG47
Mixed, incl. RNA methyltransferase Bin3-like, and rRNA (adenine-N6-)-methyltransferase activity: FIO1, A0A251RW64, A0A251TQZ8, A0A251TSL5, A0A251V3I1, A0A251V5D2
Protein PSK SIMULATOR, and Alpha-ketoglutarate-dependent dioxygenase alkB homologue 4: A0A251S4R7, A0A251SJA1, A0A251T734, A0A251T7K2, A0A251TKU7, A0A251TN40, A0A251U3M0, A0A251U6H7, A0A251UVR2, A0A251UZL6
Protein PSK SIMULATOR, and Alpha-ketoglutarate-dependent dioxygenase alkB homologue 4: A0A251SJA1, A0A251T734, A0A251TN40, A0A251U3M0, A0A251UZL6
Mixed, incl. Histone demethylation, and F-box protein At5g50450/At1g67340-like: A0A251RMB2, A0A251RUG4, A0A251RUN4, A0A251RVP1, A0A251RW54, A0A251RWI7, A0A251RX93, A0A251RZZ3, BHLH32, A0A251S530, A0A251S7U6, A0A251S9Y7, A0A251SQB5, PATL1, A0A251STZ7, A0A251SVM7, A0A251SXS7, A0A251SZR2, A0A251T140, A0A251T4B3, A0A251T559, A0A251T6G7, A0A251T6R6, A0A251TCZ9, A0A251TEX4, A0A251TGK0, A0A251TIC6, A0A251TIV9, A0A251TS95, A0A251TVL0, A0A251TXB7, A0A251TZG2, A0A251TZQ7, A0A251U2M4, A0A251U3P4, A0A251U4K3, A0A251U6L7, A0A251UHA5, A0A251UIX7, POLLU, A0A251UQH6, A0A251UYJ4, A0A251V1B0, A0A251V1B5, A0A251V6V8, A0A251V7C9, A0A251V7X3, A0A251V8I8, A0A251V8S6, A0A251VHE6, JMJD5, A0A251VQP1, CASTO
Mixed, incl. F-box protein At5g50450/At1g67340-like, and Transcription factor AIG1-like: A0A251RMB2, A0A251RUG4, A0A251RUN4, A0A251RVP1, A0A251RW54, BHLH32, A0A251S7U6, A0A251SQB5, PATL1, A0A251SVM7, A0A251SXS7, A0A251T140, A0A251T4B3, A0A251TEX4, A0A251TGK0, A0A251TIC6, A0A251TIV9, A0A251TVL0, A0A251TXB7, A0A251TZQ7, A0A251U2M4, A0A251U3P4, A0A251U4K3, A0A251U6L7, A0A251UHA5, A0A251UIX7, POLLU, A0A251UQH6, A0A251V1B0, A0A251V1B5, A0A251V6V8, A0A251V7C9, A0A251V7X3, A0A251V8S6, JMJD5, A0A251VQP1
Mixed, incl. F-box protein At5g50450/At1g67340-like, and Transcription factor AIG1-like: A0A251RMB2, A0A251RUG4, A0A251RUN4, A0A251RVP1, A0A251RW54, BHLH32, A0A251SQB5, PATL1, A0A251SVM7, A0A251SXS7, A0A251T4B3, A0A251TIC6, A0A251TIV9, A0A251TXB7, A0A251TZQ7, A0A251U2M4, A0A251U3P4, A0A251U4K3, A0A251U6L7, A0A251UHA5, POLLU, A0A251V1B0, JMJD5, A0A251VQP1
